Organism: Arabidopsis thaliana
Source: MapMan bin assignment (MapMan store resource 532)

Genes assigned to this bin (1):
- LTO1 (NAD(P)H dehydrogenase (quinone)s)

MapMan bin: Photosynthesis > photophosphorylation > photosystem II > assembly > assembly factor (LTO1)
Identifier: 1.1.1.3.16
Parent bin: Photosynthesis > photophosphorylation > photosystem II > assembly
